Glycine, serine and threonine metabolism - Xanthomonas indica
KEGG pathway xin00260
Organism: Xanthomonas indica (Prokaryotes > Bacteria > other Gammaproteobacteria > Xanthomonas)
The steps and any description are KEGG's general ones. This genome's genes are matched to them by orthology.
Only part of this genome's gene assignments is listed here.
Class: Metabolism > Amino acid metabolism

Glycine cleavage system (module M00621, complete in this genome)
1) Glycine + Lipoylprotein <=> [Protein]-S8-aminomethyldihydrolipoyllysine + CO2 (R03425, EC 1.4.4.2). Catalysed by glycine cleavage system P protein (glycine dehydrogenase): gcvP (Q7W82_08460).
2) [Protein]-S8-aminomethyldihydrolipoyllysine + Tetrahydrofolate <=> Dihydrolipoylprotein + 5,10-Methylenetetrahydrofolate + Ammonia (R04125, EC 2.1.2.10). Catalysed by glycine cleavage system T protein (aminomethyltransferase): gcvT (Q7W82_17095).
3) Dihydrolipoylprotein => Lipoylprotein. Dihydrolipoylprotein + NAD+ <=> Lipoylprotein + NADH + H+ (R03815, EC 1.8.1.4). Catalysed by dihydrolipoyl dehydrogenase: lpdA (Q7W82_05610), lpdA (Q7W82_14635).
4) From the substrate of step 2: Glycine + Tetrahydrofolate => Ammonia + 5,10-Methylenetetrahydrofolate. Glycine + Tetrahydrofolate + NAD+ <=> 5,10-Methylenetetrahydrofolate + Ammonia + CO2 + NADH + H+ (R01221, EC 1.4.1.27). Catalysed by glycine cleavage system P protein (glycine dehydrogenase): gcvP; dihydrolipoyl dehydrogenase: lpdA; glycine cleavage system T protein (aminomethyltransferase): gcvT; glycine cleavage system H protein: gcvH (Q7W82_17090).

Cysteine biosynthesis, homocysteine + serine => cysteine (module M00338, complete in this genome)
1) L-Serine + L-Homocysteine => L-Cystathionine. L-Serine + L-Homocysteine <=> L-Cystathionine + H2O (R01290, EC 4.2.1.22). Catalysed by cystathionine beta-synthase: Q7W82_05910.
2) L-Cystathionine <=> L-Cysteine. L-Cystathionine + H2O <=> L-Cysteine + Ammonia + 2-Oxobutanoate (R01001, EC 4.4.1.1). Catalysed by cystathionine gamma-lyase: Q7W82_05915.

Threonine biosynthesis, aspartate => homoserine => threonine (module M00018, partly present)
1) L-Aspartate => 4-Phospho-L-aspartate. ATP + L-Aspartate <=> ADP + 4-Phospho-L-aspartate (R00480, EC 2.7.2.4). Catalysed by bifunctional aspartokinase / homoserine dehydrogenase 1: thrA (Q7W82_12310); bifunctional diaminopimelate decarboxylase / aspartate kinase: Q7W82_10395.
2) 4-Phospho-L-aspartate => L-Aspartate 4-semialdehyde. Reaction R02291.
3) L-Aspartate 4-semialdehyde <=> L-Homoserine. L-Homoserine + NAD+ <=> L-Aspartate 4-semialdehyde + NADH + H+ (R01773, EC 1.1.1.3). Catalysed by bifunctional aspartokinase / homoserine dehydrogenase 1: thrA. Alternatively: L-Homoserine + NADP+ <=> L-Aspartate 4-semialdehyde + NADPH + H+ (R01775, EC 1.1.1.3). Catalysed by bifunctional aspartokinase / homoserine dehydrogenase 1: thrA.
4) L-Homoserine => O-Phospho-L-homoserine. ATP + L-Homoserine <=> ADP + O-Phospho-L-homoserine (R01771, EC 2.7.1.39). Catalysed by homoserine kinase: Q7W82_12315.
5) O-Phospho-L-homoserine => L-Threonine. O-Phospho-L-homoserine + H2O <=> L-Threonine + Orthophosphate (R01466, EC 4.2.3.1). Catalysed by threonine synthase: thrC (Q7W82_12320).

Serine biosynthesis, glycerate-3P => serine (module M00020, partly present)
1) 3-Phospho-D-glycerate <=> 3-Phosphonooxypyruvate. 3-Phospho-D-glycerate + NAD+ <=> 3-Phosphonooxypyruvate + NADH + H+ (R01513, EC 1.1.1.95). Catalysed by D-3-phosphoglycerate dehydrogenase / 2-oxoglutarate reductase: serA (Q7W82_12430).
2) 3-Phosphonooxypyruvate <=> O-Phospho-L-serine. O-Phospho-L-serine + 2-Oxoglutarate <=> 3-Phosphonooxypyruvate + L-Glutamate (R04173, EC 2.6.1.52). Catalysed by phosphoserine aminotransferase: serC (Q7W82_14170).
3) O-Phospho-L-serine => L-Serine. Reaction R00582.

Further reactions
- Glycine <=> L-Serine. 5,10-Methylenetetrahydrofolate + Glycine + H2O <=> Tetrahydrofolate + L-Serine (R00945, EC 2.1.2.1). Catalysed by glycine hydroxymethyltransferase: glyA (Q7W82_06325).
- L-Serine => Pyruvate. L-Serine <=> Pyruvate + Ammonia (R00220, EC 4.3.1.19). Catalysed by threonine dehydratase: Q7W82_18930.
- Glycine <=> L-2-Amino-3-oxobutanoic acid. Acetyl-CoA + Glycine <=> CoA + L-2-Amino-3-oxobutanoic acid (R00371, EC 2.3.1.29). Catalysed by glycine C-acetyltransferase: kbl (Q7W82_07710).
- Aminoacetone => Methylglyoxal. Aminoacetone + H2O + Oxygen <=> Methylglyoxal + Ammonia + Hydrogen peroxide (R02529, EC 1.4.3.4). Catalysed by monoamine oxidase: Q7W82_18760.
- L-Threonine => 2-Oxobutanoate. L-Threonine <=> 2-Oxobutanoate + Ammonia (R00996, EC 4.3.1.19). Catalysed by threonine dehydratase: Q7W82_18930.
- L-Threonine => L-2-Amino-3-oxobutanoic acid. L-Threonine + NAD+ <=> L-2-Amino-3-oxobutanoic acid + NADH + H+ (R01465, EC 1.1.1.103). Catalysed by threonine 3-dehydrogenase: tdh (Q7W82_07745).
- L-Serine => L-Cysteine. L-Serine + Hydrogen sulfide <=> L-Cysteine + H2O (R00891, EC 4.2.1.22). Catalysed by cystathionine beta-synthase: Q7W82_05910.
- L-Serine => L-Tryptophan. L-Serine + Indoleglycerol phosphate <=> L-Tryptophan + D-Glyceraldehyde 3-phosphate + H2O (R02722, EC 4.2.1.20). Catalysed by tryptophan synthase alpha chain: trpA (Q7W82_09865).
- 2-Phospho-D-glycerate <=> 3-Phospho-D-glycerate (R01518, EC 5.4.2.11). Catalysed by 2,3-bisphosphoglycerate-dependent phosphoglycerate mutase: gpmA (Q7W82_10575).

Modules complete in this genome
- Cysteine biosynthesis, homocysteine + serine => cysteine (M00338)
- Glycine cleavage system (M00621)
